# Carbohydrate metabolism > sucrose metabolism > regulation of sucrose/starch partitioning > bifunctional 6-phosphofructo-2-kinase and fructose-2,6-bisphosphatase

Organism: Trifolium pratense
Source: MapMan bin assignment (PLAZA 5.0)

Genes assigned to this bin (2):
- TPR.G32920
- TPR.G5069

Identifier: 3.1.5.1
Parent bin: Carbohydrate metabolism > sucrose metabolism > regulation of sucrose/starch partitioning
